Organism: Hasllibacter halocynthiae. Proteins placed by automatic annotation (unreviewed entries).

Sub-pathway: XMP from xanthine
Step 1 of 1: xanthine phosphoribosyltransferase (EC 2.4.2.22); hypoxanthine phosphoribosyltransferase (EC 2.4.2.8). Genes: gpt (BCF33_0679, A0A2T0X814)
  XMP + diphosphate = xanthine + 5-phospho-alpha-D-ribose 1-diphosphate [RHEA:10800]
  IMP + diphosphate = hypoxanthine + 5-phospho-alpha-D-ribose 1-diphosphate [RHEA:17973]
  GMP + diphosphate = guanine + 5-phospho-alpha-D-ribose 1-diphosphate [RHEA:25424]

Pathway: XMP biosynthesis via salvage pathway (purine metabolism) in Hasllibacter halocynthiae.
